Histidine metabolism in Haemophilus parainfluenzae HK2019
Subsystem of AGORA2 Haemophilus parainfluenzae HK2019, a genome-scale metabolic model of Haemophilus parainfluenzae HK2019, version 2.01. It holds 13 reactions and 13 genes.
Reactions are grouped by the subsystem they have in other AGORA2 strains.

1. ATP phosphoribosyltransferase, EC 2.4.2.17
   ATP + 5-Phospho-alpha-D-ribose 1-diphosphate → Diphosphate + 1-(5-Phosphoribosyl)-ATP  (cytoplasm)
   Genes: 1095746.3.1629_1.peg

2. phosphoribosyl-ATP pyrophosphatase, EC 3.6.1.31
   H2O + 1-(5-Phosphoribosyl)-ATP → H+ + Diphosphate + 1-(5-Phosphoribosyl)-AMP  (cytoplasm)
   Genes: 1095746.3.1640_5_4.peg

3. phosphoribosyl-AMP cyclohydrolase, EC 3.5.4.19
   H2O + 1-(5-Phosphoribosyl)-AMP → 1-(5-Phosphoribosyl)-5-[(5-phosphoribosylamino)methylideneamino]imidazole-4-carboxamide  (cytoplasm)
   Genes: 1095746.3.1640_5_4.peg

4. 1-(5-phosphoribosyl)-5-[(5-phosphoribosylamino)methylideneamino)imidazole-4-carboxamide isomerase, EC 5.3.1.16
   1-(5-Phosphoribosyl)-5-[(5-phosphoribosylamino)methylideneamino]imidazole-4-carboxamide ⇌ 5-[(5-phospho-1-deoxyribulos-1-ylamino)methylideneamino]-1-(5-phosphoribosyl)imidazole-4-carboxamide  (cytoplasm)
   Genes: 1095746.3.1638_6.peg

5. Imidazole-glycerol-3-phosphate synthase, EC 2.4.2.-
   L-glutamine + 5-[(5-phospho-1-deoxyribulos-1-ylamino)methylideneamino]-1-(5-phosphoribosyl)imidazole-4-carboxamide → 5-Amino-1-(5-Phospho-D-ribosyl)imidazole-4-carboxamide + D-erythro-1-(Imidazol-4-yl)glycerol 3-phosphate + L-glutamate + H+  (cytoplasm)
   Genes: 1095746.3.1637_7.peg

6. imidazoleglycerol-phosphate dehydratase, EC 4.2.1.19
   D-erythro-1-(Imidazol-4-yl)glycerol 3-phosphate → H2O + 3-(Imidazol-4-yl)-2-oxopropyl phosphate  (cytoplasm)
   Genes: 1095746.3.1635_11_8.peg

7. Histidinol-phosphate aminotransferase (EC 2.6.1.9)
   2-Oxoglutarate + L-Histidinol phosphate ⇌ L-glutamate + 3-(Imidazol-4-yl)-2-oxopropyl phosphate  (cytoplasm)
   Genes: 1095746.3.1616_9.peg or 1095746.3.1634_9.peg

8. formimidoylglutamase, EC 3.5.3.8
   N-Formimidoyl-L-glutamate + H2O + H+ → Formamide + L-glutamate  (cytoplasm)
   Genes: HMPREF1119_RS01220

9. histidinol-phosphatase, EC 3.1.3.15
   H2O + L-Histidinol phosphate → L-Histidinol + phosphate  (cytoplasm)
   Genes: 1095746.3.1635_11_8.peg

10. histidinol dehydrogenase, EC 1.1.1.23
   H2O + L-Histidinol + 2 NAD+ → 3 H+ + L-histidine + 2 NADH  (cytoplasm)
   Genes: 1095746.3.1633_15.peg

11. Histidine Decarboxylase, EC 4.1.1.22, 4.1.1.28
   H+ + L-histidine → CO2 + Histamine  (cytoplasm)
   Genes: HMPREF1119_RS09530 or WP_005697631.1

12. L-histidinol:NAD+ oxidoreductase
   L-Histidinol + NAD+ ⇌ H+ + L-Histidinal + NADH  (cytoplasm)
   Genes: HMPREF1119_RS01830 or WP_005698415.1 or WP_005698415.1 or HMPREF1119_RS01830

13. L-histidinal:NAD+ oxidoreductase
   H2O + L-Histidinal + NAD+ → 2 H+ + L-histidine + NADH  (cytoplasm)
   Genes: HMPREF1119_RS01830 or WP_005698415.1 or HMPREF1119_RS01830 or WP_005698415.1